A KEGG organism pathway
Organism: Candidatus Blochmanniella camponoti (Prokaryotes > Bacteria > Enterobacteria > Blochmanniella)
Genes are placed on KEGG's reference pathway by orthology. The organism may not use every step.

## Reactions
- di-trans,poly-cis-Undecaprenyl diphosphate => di-trans,poly-cis-Undecaprenyl phosphate. di-trans,poly-cis-Undecaprenyl diphosphate + H2O <=> di-trans,poly-cis-Undecaprenyl phosphate + Orthophosphate (R05627, EC 3.6.1.27). Catalysed by undecaprenyl-diphosphatase: uppP (M9394_01900).

Name of this pathway: Teichoic acid biosynthesis - Candidatus Blochmanniella camponoti
KEGG pathway bhb00552
Class: Metabolism > Glycan biosynthesis and metabolism
